Organism: Sphingorhabdus lacus. Proteins placed by automatic annotation (unreviewed entries).

Member: L-erythrulose-1-phosphate isomerase (EC 5.3.1.33). Genes: tpiA (EUU25_04180, A0A6I6LBK4)
  L-erythrulose 1-phosphate = D-erythrulose 4-phosphate [RHEA:49588]

Pathway: erythritol degradation (carbohydrate metabolism) in Sphingorhabdus lacus.
